Styrene degradation - Arthrobacter jiangjiafuii
KEGG pathway ajg00643
Organism: Arthrobacter jiangjiafuii (Prokaryotes > Bacteria > Actinomycetota > Arthrobacter)
Derived from the reference map by orthology, which does not show that the pathway is active here.
Class: Metabolism > Xenobiotics biodegradation and metabolism

Reactions
  Acrylamide => Acrylic acid. Acrylic acid + Ammonia <=> Acrylamide + H2O (R05551, EC 3.5.1.4). Catalysed by amidase: KKR91_00370.
  3-Vinylcatechol => 2-Hydroxy-6-oxoocta-2,4,7-trienoate. 3-Vinylcatechol + Oxygen <=> 2-Hydroxy-6-oxoocta-2,4,7-trienoate (R05404, EC 1.13.11.2). Catalysed by catechol 2,3-dioxygenase: KKR91_11210, KKR91_15470.
  2-Phenylacetamide => Phenylacetic acid. 2-Phenylacetamide + H2O <=> Phenylacetic acid + Ammonia (R02540, EC 3.5.1.4). Catalysed by amidase: KKR91_00370.
